A KEGG organism pathway
Organism: Streptomyces xiamenensis (Prokaryotes > Bacteria > Actinomycetota > Streptomyces)
Derived from the reference map by orthology, which does not show that the pathway is active here.

[Reaction sequence 1 (genes listed for only part of it)]
(1) Tetrahydrofolate <=> 5,10-Methylenetetrahydrofolate. 5,10-Methylenetetrahydrofolate + Glycine + H2O <=> Tetrahydrofolate + L-Serine (R00945, EC 2.1.2.1). Catalysed by glycine hydroxymethyltransferase: SXIM_50170, SXIM_42970.
(2) 5,10-Methylenetetrahydrofolate <=> 5,10-Methenyltetrahydrofolate. 5,10-Methylenetetrahydrofolate + NADP+ <=> 5,10-Methenyltetrahydrofolate + NADPH (R01220, EC 1.5.1.5). Catalysed by methylenetetrahydrofolate dehydrogenase (NADP+) / methenyltetrahydrofolate cyclohydrolase: SXIM_33970, SXIM_20180.
(3) 5,10-Methenyltetrahydrofolate <=> 10-Formyltetrahydrofolate. 5,10-Methenyltetrahydrofolate + H2O <=> 10-Formyltetrahydrofolate + H+ (R01655, EC 3.5.4.9). Catalysed by methylenetetrahydrofolate dehydrogenase (NADP+) / methenyltetrahydrofolate cyclohydrolase: SXIM_33970, SXIM_20180; methenyltetrahydrofolate cyclohydrolase: SXIM_20170.
(4) 10-Formyltetrahydrofolate <=> Tetrahydrofolate. Reaction R00943. No gene is listed for this step.

[Further reactions]
5-Methyltetrahydrofolate <=> Tetrahydrofolate. 5-Methyltetrahydrofolate + L-Homocysteine <=> Tetrahydrofolate + L-Methionine (R00946, EC 2.1.1.13). Catalysed by 5-methyltetrahydrofolate--homocysteine methyltransferase: SXIM_04860.
Tetrahydrofolate <=> 5,10-Methylenetetrahydrofolate. [Protein]-S8-aminomethyldihydrolipoyllysine + Tetrahydrofolate <=> Dihydrolipoylprotein + 5,10-Methylenetetrahydrofolate + Ammonia (R04125, EC 2.1.2.10). Catalysed by glycine cleavage system T protein (aminomethyltransferase): SXIM_42990.
5,10-Methylenetetrahydrofolate <=> Tetrahydrofolate. 5,10-Methylenetetrahydrofolate + dUMP + NADPH + H+ <=> Tetrahydrofolate + dTMP + NADP+ (R06613, EC 2.1.1.148). Catalysed by thymidylate synthase (FAD): SXIM_45010.
5,10-Methylenetetrahydrofolate => 5-Methyltetrahydrofolate. 5-Methyltetrahydrofolate + NAD+ <=> 5,10-Methylenetetrahydrofolate + NADH + H+ (R07168, EC 1.5.1.54). Catalysed by methylenetetrahydrofolate reductase (NADH): SXIM_10430.
5,10-Methenyltetrahydrofolate => Folinic acid. Folinic acid <=> 5,10-Methenyltetrahydrofolate + H2O (R02300, EC 2.1.2.10). Catalysed by glycine cleavage system T protein (aminomethyltransferase): SXIM_42990.
Folinic acid => 5,10-Methenyltetrahydrofolate. ATP + Folinic acid + H+ <=> ADP + Orthophosphate + 5,10-Methenyltetrahydrofolate (R02301, EC 6.3.3.2). Catalysed by 5-formyltetrahydrofolate cyclo-ligase: SXIM_20050.
5,10-Methenyltetrahydrofolate => Tetrahydrofolate. 5'-Phosphoribosylglycinamide + 5,10-Methenyltetrahydrofolate + H2O <=> 5'-Phosphoribosyl-N-formylglycinamide + Tetrahydrofolate (R04326, EC 2.1.2.2). Catalysed by phosphoribosylglycinamide formyltransferase 1: SXIM_33920.
10-Formyltetrahydrofolate => Tetrahydrofolate. 10-Formyltetrahydrofolate + H2O <=> Formate + Tetrahydrofolate (R00944, EC 3.5.1.10). Catalysed by formyltetrahydrofolate deformylase: SXIM_32910.
10-Formyltetrahydrofolate => Tetrahydrofolate. L-Methionyl-tRNA + 10-Formyltetrahydrofolate <=> Tetrahydrofolate + N-Formylmethionyl-tRNA (R03940, EC 2.1.2.9). Catalysed by methionyl-tRNA formyltransferase: SXIM_03260.
10-Formyltetrahydrofolate <=> Tetrahydrofolate. 10-Formyltetrahydrofolate + 5'-Phosphoribosylglycinamide <=> Tetrahydrofolate + 5'-Phosphoribosyl-N-formylglycinamide (R04325, EC 2.1.2.2). Catalysed by phosphoribosylglycinamide formyltransferase 1: SXIM_33920.
10-Formyltetrahydrofolate <=> Tetrahydrofolate. 10-Formyltetrahydrofolate + 1-(5'-Phosphoribosyl)-5-amino-4-imidazolecarboxamide <=> Tetrahydrofolate + 1-(5'-Phosphoribosyl)-5-formamido-4-imidazolecarboxamide (R04560, EC 2.1.2.3). Catalysed by phosphoribosylaminoimidazolecarboxamide formyltransferase / IMP cyclohydrolase: SXIM_33930.

This pathway is One carbon pool by folate - Streptomyces xiamenensis.
KEGG pathway sxi00670
Class: Metabolism > Metabolism of cofactors and vitamins

[Modules complete in this genome]
Methionine degradation (M00035)
Cysteine biosynthesis, homocysteine + serine => cysteine (M00338)
Glycine cleavage system (M00621)
